Organism: Olleya Bg11-27, genome GCF_002831645.1 (Bacteroidota); 18 of 26 orthologous groups of one pathway present.

- AlaS, Alanyl-tRNA synthetase (COG0013; EC 6.1.1.7): CW732_RS06970 (WP_101017196.1, 871 aa)
  tRNA(Ala) + L-alanine + ATP = L-alanyl-tRNA(Ala) + AMP + diphosphate
- AsnS, Aspartyl/asparaginyl-tRNA synthetase (COG0017; EC 6.1.1.22): CW732_RS05450 (WP_101016619.1, 476 aa)
  tRNA(Asn) + L-asparagine + ATP = L-asparaginyl-tRNA(Asn) + AMP + diphosphate + H(+)
- ArgS, Arginyl-tRNA synthetase (COG0018; EC 6.1.1.19): CW732_RS19150 (WP_101020709.1, 594 aa)
  tRNA(Arg) + L-arginine + ATP = L-arginyl-tRNA(Arg) + AMP + diphosphate
- AspS, Aspartyl-tRNA synthetase (COG0173; EC 6.1.1.12): CW732_RS05245 (WP_101016539.1, 582 aa)
  tRNA(Asp) + L-aspartate + ATP = L-aspartyl-tRNA(Asp) + AMP + diphosphate
- CysS, Cysteinyl-tRNA synthetase (COG0215; EC 6.1.1.16): CW732_RS17700 (WP_101020124.1, 494 aa)
  tRNA(Cys) + L-cysteine + ATP = L-cysteinyl-tRNA(Cys) + AMP + diphosphate
- GRS1, Glycyl-tRNA synthetase (COG0423; EC 6.1.1.14): CW732_RS04570 (WP_101016294.1, 513 aa)
  tRNA(Gly) + glycine + ATP = glycyl-tRNA(Gly) + AMP + diphosphate
- HisS, Histidyl-tRNA synthetase (COG0124; EC 6.1.1.21): CW732_RS09935 (WP_101018076.1, 460 aa)
  tRNA(His) + L-histidine + ATP = L-histidyl-tRNA(His) + AMP + diphosphate + H(+)
- IleS, Isoleucyl-tRNA synthetase (COG0060; EC 6.1.1.5): CW732_RS01740 (WP_101015544.1, 1135 aa)
  tRNA(Ile) + L-isoleucine + ATP = L-isoleucyl-tRNA(Ile) + AMP + diphosphate
- LeuS, Leucyl-tRNA synthetase (COG0495; EC 6.1.1.4): CW732_RS04925 (WP_101016418.1, 1060 aa)
  tRNA(Leu) + L-leucine + ATP = L-leucyl-tRNA(Leu) + AMP + diphosphate
- LysU, Lysyl-tRNA synthetase (class II) (COG1190; EC 6.1.1.6): CW732_RS00030 (WP_101015230.1, 563 aa)
  tRNA(Lys) + L-lysine + ATP = L-lysyl-tRNA(Lys) + AMP + diphosphate
- PheS, Phenylalanyl-tRNA synthetase alpha subunit (COG0016; EC 6.1.1.20): CW732_RS02095 (WP_101015609.1, 339 aa)
  tRNA(Phe) + L-phenylalanine + ATP = L-phenylalanyl-tRNA(Phe) + AMP + diphosphate + H(+)
- PheT, Phenylalanyl-tRNA synthetase beta subunit (COG0072; EC 6.1.1.20): CW732_RS15850 (WP_101019366.1, 809 aa)
  tRNA(Phe) + L-phenylalanine + ATP = L-phenylalanyl-tRNA(Phe) + AMP + diphosphate + H(+)
- ProS, Prolyl-tRNA synthetase (COG0442; EC 6.1.1.15): CW732_RS17670 (WP_101020110.1, 492 aa)
  tRNA(Pro) + L-proline + ATP = L-prolyl-tRNA(Pro) + AMP + diphosphate
- SerS, Seryl-tRNA synthetase (COG0172; EC 6.1.1.11): CW732_RS05050 (WP_101016459.1, 425 aa)
  (1) tRNA(Ser) + L-serine + ATP = L-seryl-tRNA(Ser) + AMP + diphosphate + H(+). (2) tRNA(Sec) + L-serine + ATP = L-seryl-tRNA(Sec) + AMP + diphosphate + H(+)
- TrpS, Tryptophanyl-tRNA synthetase (COG0180; EC 6.1.1.2): CW732_RS03495 (WP_101015887.1, 322 aa)
  tRNA(Trp) + L-tryptophan + ATP = L-tryptophyl-tRNA(Trp) + AMP + diphosphate + H(+)
- TyrS, Tyrosyl-tRNA synthetase (COG0162; EC 6.1.1.1): CW732_RS01450 (WP_101015489.1, 436 aa)
  tRNA(Tyr) + L-tyrosine + ATP = L-tyrosyl-tRNA(Tyr) + AMP + diphosphate + H(+)
- ThrS, Threonyl-tRNA synthetase (COG0441; EC 6.1.1.3): CW732_RS09690 (WP_101018043.1, 644 aa)
  tRNA(Thr) + L-threonine + ATP = L-threonyl-tRNA(Thr) + AMP + diphosphate + H(+)
- ValS, Valyl-tRNA synthetase (COG0525; EC 6.1.1.9): CW732_RS07180 (WP_101017276.1, 878 aa)
  tRNA(Val) + L-valine + ATP = L-valyl-tRNA(Val) + AMP + diphosphate
Not found in this genome: GatA (COG0154), GatB (COG0064), GatC (COG0721), GlyS (COG0751), GlyQ (COG0752), LysS (COG1384), MetG (COG0143), SepRS (COG2024)

Pathway or system: Aminoacyl-tRNA synthetases.
